Tyrosine, Tryptophan, and Phenylalanine Metabolism in Crenothrix polyspora
Subsystem of EMBL GEMs Crenothrix polyspora, a genome-scale metabolic model of Crenothrix polyspora. It holds 19 reactions and 20 genes.
The model file names no subsystems; reactions are grouped by the subsystem or pathway that their identifiers have in BiGG, VMH, KEGG or MetaCyc, so a group may be only a fragment of its pathway.

1. 3-deoxy-D-arabino-heptulosonate 7-phosphate synthetase, EC 2.5.1.54
   D-Erythrose 4-phosphate + H2O + Phosphoenolpyruvate → 2-Dehydro-3-deoxy-D-arabino-heptonate 7-phosphate + Phosphate  (cytosol)
   Genes: WP_087142964.1

2. 3-dehydroquinate synthase, EC 4.2.3.4
   2-Dehydro-3-deoxy-D-arabino-heptonate 7-phosphate → 3-Dehydroquinate + Phosphate  (cytosol)
   Genes: WP_087144716.1

3. 3-dehydroquinate dehydratase, irreversible, EC 4.2.1.10
   3-Dehydroquinate → 3-Dehydroshikimate + H2O  (cytosol)
   Genes: WP_087144523.1

4. Shikimate dehydrogenase, EC 1.1.1.282
   3-Dehydroshikimate + H+ + NADPH ⇌ NADP+ + Shikimate  (cytosol)
   Genes: WP_087143017.1

5. Shikimate kinase, EC 2.7.1.71
   ATP + Shikimate → ADP + H+ + Shikimate 5-phosphate  (cytosol)
   Genes: WP_087144717.1

6. 3-phosphoshikimate 1-carboxyvinyltransferase, EC 2.5.1.19
   Phosphoenolpyruvate + Shikimate 5-phosphate ⇌ 5-O-(1-Carboxyvinyl)-3-phosphoshikimate + Phosphate  (cytosol)
   Genes: WP_087142555.1

7. Chorismate synthase, EC 4.2.3.5
   5-O-(1-Carboxyvinyl)-3-phosphoshikimate → Chorismate + Phosphate  (cytosol)
   Genes: WP_087142560.1

8. Anthranilate synthase, EC 4.1.3.27
   Chorismate + L-Glutamine → Anthranilate + L-Glutamate + H+ + Pyruvate  (cytosol)
   Genes: WP_087143913.1 and WP_087143914.1

9. Anthranilate phosphoribosyltransferase, EC 2.4.2.18
   Anthranilate + 5-Phospho-alpha-D-ribose 1-diphosphate → Diphosphate + N-(5-Phospho-D-ribosyl)anthranilate  (cytosol)
   Genes: WP_087143108.1 or WP_087143309.1

10. Phosphoribosylanthranilate isomerase (irreversible), EC 5.3.1.24
   N-(5-Phospho-D-ribosyl)anthranilate → 1-(2-Carboxyphenylamino)-1-deoxy-D-ribulose 5-phosphate  (cytosol)
   Genes: WP_087142286.1

11. Indole-3-glycerol-phosphate synthase, EC 4.1.1.48
   1-(2-Carboxyphenylamino)-1-deoxy-D-ribulose 5-phosphate + H+ → C'-(3-Indolyl)-glycerol 3-phosphate + CO2 + H2O  (cytosol)
   Genes: WP_087143089.1

12. Tryptophan synthase (indoleglycerol phosphate), EC 4.2.1.20
   C'-(3-Indolyl)-glycerol 3-phosphate + L-Serine → Glyceraldehyde 3-phosphate + H2O + L-Tryptophan  (cytosol)
   Genes: WP_087142284.1 and WP_087142285.1

13. Tryptophan synthase (indoleglycerol phosphate), EC 4.2.1.20
   C'-(3-Indolyl)-glycerol 3-phosphate → Glyceraldehyde 3-phosphate + Indole  (cytosol)
   Genes: WP_087142284.1

14. Tryptophan synthase (indole), EC 4.2.1.20
   Indole + L-Serine → H2O + L-Tryptophan  (cytosol)
   Genes: WP_087142285.1

15. Phenylalanine transaminase, EC 2.6.1.9
   2-Oxoglutarate + L-Phenylalanine ⇌ L-Glutamate + Phenylpyruvate  (cytosol)
   Genes: WP_087142331.1 or WP_087142411.1 or WP_087143674.1

16. Tyrosine transaminase, EC 2.6.1.1, 2.6.1.5, 2.6.1.57
   2-Oxoglutarate + L-Tyrosine ⇌ 3-(4-Hydroxyphenyl)pyruvate + L-Glutamate  (cytosol)
   Genes: WP_087142331.1 or WP_087142411.1

17. Chorismate mutase, EC 5.4.99.5
   Chorismate → Prephenate  (cytosol)
   Genes: WP_087142410.1

18. Prephenate dehydrogenase, EC 1.3.1.12
   NAD+ + Prephenate → 3-(4-Hydroxyphenyl)pyruvate + CO2 + NADH  (cytosol)
   Genes: WP_087142412.1 or WP_087142555.1

19. Prephenate dehydratase, EC 4.2.1.91
   H+ + Prephenate → CO2 + H2O + Phenylpyruvate  (cytosol)
   Genes: WP_087142410.1

Genes: WP_087143108.1, WP_087143309.1, WP_087143913.1, WP_087143914.1, WP_087142410.1, WP_087142560.1, WP_087142964.1, WP_087144716.1, WP_087144523.1, WP_087143089.1, WP_087142331.1, WP_087142411.1, WP_087143674.1, WP_087142412.1, WP_087142555.1, WP_087142286.1, WP_087143017.1, WP_087144717.1, WP_087142284.1, WP_087142285.1